Organism: Anthoceros agrestis
Source: MapMan bin assignment (PLAZA 5.0)

Genes assigned to this bin (1):
- AagrBONN_evm.TU.Sc2ySwM_228.5818

MapMan bin: Photosynthesis > photophosphorylation > cytochrome b6/f complex > component PetM/VII
Identifier: 1.1.2.7
Parent bin: Photosynthesis > photophosphorylation > cytochrome b6/f complex
